Bst2
Organism: Rattus norvegicus
Protein name: Bone marrow stromal antigen 2

Receptors in cell-cell communication lists:
1. Pira2: listed by ConnectomeDB2025; inferred from the human pair; PMID 19564354